Organism: Arachnia propionica. Proteins placed by automatic annotation (unreviewed entries).

Sub-pathway: XMP from IMP
Step 1 of 1: IMP dehydrogenase (EC 1.1.1.205). Genes: guaB_2 (NCTC12967_02085, A0A3N4DQC3)
  IMP + NAD(+) + H2O = XMP + NADH + H(+) [RHEA:11708]

Pathway: XMP biosynthesis via de novo pathway (purine metabolism) in Arachnia propionica.
